Organism: Homo sapiens
Modification: phosphorylation
Evidence: text mining, prediction, high-throughput screens or automatic expansion of pathway diagrams; not curated as such by hand; the effect may be indirect

Proteins and sites reported downstream:
ANXA6: Thr48 [PhosphoNetworks]
CBL: Tyr141 [PhosphoNetworks]; Tyr774 [PhosphoNetworks]
DAXX: Ser697 [PhosphoNetworks]; Ser702 [PhosphoNetworks]
EIF4ENIF1: Ser74 [PhosphoNetworks]; Ser301 [PhosphoNetworks]
HCLS1: Tyr222 [PhosphoNetworks]
MDM2: Ser240 [PhosphoNetworks]
NFATC3: Tyr229 [PhosphoNetworks]; Ser359 [PhosphoNetworks]
NPM1: Thr46 [PhosphoNetworks]; Tyr67 [PhosphoNetworks]; Ser139 [PhosphoNetworks]
PCM1: Ser116 [PhosphoNetworks]
PPP1R13L: Ser53 [PhosphoNetworks]; Ser110 [PhosphoNetworks]; Thr308 [PhosphoNetworks]; Thr570 [PhosphoNetworks]
PPP1R8: Tyr335 [PhosphoNetworks]
PRDM10: Ser418 [PhosphoNetworks]
RGCC: Thr99 [PhosphoNetworks]
RUVBL2: Ser262 [PhosphoNetworks]
STIP1: Tyr354 [PhosphoNetworks]
TRIP10: Ser304 [PhosphoNetworks]
ZYX: Ser150 [PhosphoNetworks]; Thr159 [PhosphoNetworks]

Upstream protein: TNNI3K
Protein name: Serine/threonine-protein kinase TNNI3K